Target: Eef1a1
Organism: Mus musculus (translated from human by orthology)
Evidence: text mining, prediction, high-throughput screens or automatic expansion of pathway diagrams; not curated as such by hand
Identifier: P10126
Protein name: Elongation factor 1-alpha 1

Text-mined or predicted regulation:
- Raf1 (RAF proto-oncogene serine/threonine-protein kinase) acts on Eef1a1 [REACH; PMID 22378069, 26212729]
- Tgfb1 (Transforming growth factor beta-1 proprotein) acts on Eef1a1 [REACH; PMID 20832312]
- Gbx2 (Homeobox protein GBX-2) induces transcription of Eef1a1 [ExTRI; PMID 23144817]
- Klf9 induces transcription of Eef1a1 [GEREDB; PMID 9677307]
- Sp1 induces transcription of Eef1a1 [GEREDB; PMID 7961976]
- Tp73 (Tumor protein p73) induces transcription of Eef1a1 [ExTRI; PMID 23799104]
- Transcription factors without a cited paper, each regulates transcription of Eef1a1: Arid2, Atf2, Cebpd, Creb1, Etv4, Foxm1, Hmgn3, Irf9, Junb, Klf1, Mynn, Nr1h2, Pax6, Rara, Six5, Smad1, Smad5, Sox9, Stat5a, Zbtb33, Zfx, Zhx2, Zkscan1, Znf207, Znf639 [ReMap, DoRothEA confidence D]; Bcl11a [ENCODE-proximal, ReMap, DoRothEA confidence D]; Bcl3, Bclaf1, Ebf1, Ep300, Gtf2b, Jund, Myc, Nfkb1, Rxra, Smarca4, Taf7, Tal1, Tbp [ENCODE-proximal]; Cebpa, Ctcf, Esr1, Foxa1, Foxp1, Gata2, Gata3, Hnf4a, Stat1, Tfap2c [PAZAR, DoRothEA confidence D]; E2f1, Ets1, Vdr [PAZAR, ReMap, DoRothEA confidence B]; E2f7, Hoxc11 [JASPAR, ReMap, DoRothEA confidence C]; Egr1 [ENCODE-proximal, PAZAR, ReMap, DoRothEA confidence B]
- Phosphorylation at Ser21 by Raf1 [REACH; PMID 22378069, 26212729]
- Phosphorylation at Ser300 by Tgfb1 [REACH; PMID 20832312]